Lipoprotein biosynthesis (diacylglyceryl transfer) in Desulfofundulus thermobenzoicus

Class: Protein modification. Proteins placed by automatic annotation (unreviewed entries).

Member: phosphatidylglycerol--prolipoprotein diacylglyceryl transferase (EC 2.5.1.145). Genes: lgt (GFC01_05780, A0A6N7IQE8)
  L-cysteinyl-[prolipoprotein] + a 1,2-diacyl-sn-glycero-3-phospho-(1'-sn-glycerol) = an S-1,2-diacyl-sn-glyceryl-L-cysteinyl-[prolipoprotein] + sn-glycerol 1-phosphate + H(+) [RHEA:56712]
